A KEGG organism pathway
Organism: Pseudomonas knackmussii (Prokaryotes > Bacteria > other Gammaproteobacteria > Pseudomonas)
Genes are placed on KEGG's reference pathway by orthology. The organism may not use every step.

## Interactions and regulation (reference wiring, genes placed by orthology)
  PKB_4508 [MMAB] activates Cob(II)alamin by binding.

## Genes
  PKB_4508: ATP--cobalamin adenosyltransferase [K00798; EC 2.5.1.17]
  metH (PKB_3458): Methionine synthase [K00548; EC 2.1.1.13]

Name of this pathway: Cobalamin transport and metabolism - Pseudomonas knackmussii
KEGG pathway pkc04980
Class: Organismal Systems > Digestive system
